Organism: Sequoiadendron giganteum
Source: MapMan bin assignment (PLAZA 5.0)

Genes assigned to this bin (1):
- SEGI_39092

MapMan bin: Phytohormone action > ethylene > perception and signal transduction > EIN2-stabilizing factor (MHZ3)
Identifier: 11.5.2.7
Parent bin: Phytohormone action > ethylene > perception and signal transduction
